L-methionine biosynthesis via de novo pathway in Oceanobacillus limi

Class: Amino-acid biosynthesis. Proteins placed by automatic annotation (unreviewed entries).

Sub-pathway: L-homoserine from L-aspartate
Step 1 of 3: aspartate kinase (EC 2.7.2.4). Genes: SAMN05216389_10296 (A0A1H9Z582), SAMN05216389_102343 (A0A1H9ZMF5)
  L-aspartate + ATP = 4-phospho-L-aspartate + ADP [RHEA:23776]
Step 2 of 3: aspartate-semialdehyde dehydrogenase (EC 1.2.1.11). Genes: asd (SAMN05216389_10295, A0A1H9Z4X4)
  L-aspartate 4-semialdehyde + phosphate + NADP(+) = 4-phospho-L-aspartate + NADPH + H(+) [RHEA:24284]

Sub-pathway: O-acetyl-L-homoserine from L-homoserine
Step 1 of 1: homoserine O-acetyltransferase (EC 2.3.1.31). Genes: metXA (SAMN05216389_11380, A0A1I0F211)
  L-homoserine + acetyl-CoA = O-acetyl-L-homoserine + CoA [RHEA:13701]
